One subsystem of EMBL GEMs Desulfotomaculum ruminis DSM 2154, a genome-scale metabolic model of Desulfotomaculum ruminis DSM 2154: 4 reactions.
The model file names no subsystems; reactions are grouped by the subsystem or pathway that their identifiers have in BiGG, VMH, KEGG or MetaCyc, so a group may be only a fragment of its pathway.

- Undecaprenyl phosphate + UDPgalactose → UMP + Undecaprenyl-diphosphate-galactose in the cytosol. Galactosyltransferase LPS O antigen biosynthesis, no gene assigned.
- DTDP-L-rhamnose + Undecaprenyl-diphosphate-galactose → DTDP + H+ + Undecaprenyl-diphosphate-galactose-rhamnose in the cytosol. Rhamnosyl transferase LPS O antigen biosynthesis, no gene assigned.
- GDP-D-mannose + Undecaprenyl-diphosphate-galactose-rhamnose → GDP + H+ + Undecaprenyl-diphosphate-galactose-rhamnose-mannose in the cytosol. Mannosyl transferase LPS O antigen biosynthesis, no gene assigned.
- Undecaprenyl-diphosphate-galactose-rhamnose-mannose + CDP-abequose → CDP + H+ + Undecaprenyl diphosphate galactose-rhamnose-mannose-abequose in the cytosol. Abequosyl transferase LPS O antigen biosynthesis, no gene assigned.

Subsystem: Lipopolysaccharide Biosynthesis / Recycling